Organism: Sorghum bicolor
Source: MapMan bin assignment (PLAZA 5.0)

Genes assigned to this bin (3):
- LOC8066542 (TPR repeat-containing thioredoxin TTL1)
- LOC8079505 (inactive TPR repeat-containing thioredoxin TTL3)
- LOC8084826 (TPR repeat-containing thioredoxin TTL1)

MapMan bin: Phytohormone action > brassinosteroid > perception and signal transduction > scaffold protein (TTL)
Identifier: 11.3.2.5
Parent bin: Phytohormone action > brassinosteroid > perception and signal transduction
